Phospholipid metabolism in Cellvibrio mixtus

Class: Lipid metabolism. Proteins placed by automatic annotation (unreviewed entries).

Member: phosphate acyltransferase (EC 2.3.1.274). Genes: plsX (CBP51_17355, A0A266Q5N6)
  a fatty acyl-[ACP] + phosphate = an acyl phosphate + holo-[ACP] [RHEA:42292]
